Histidine biosynthesis in Saccharospirillum mangrovi HK-33

Genome GCF_003367315.1 (Gammaproteobacteria); 10 of 11 orthologous groups present.

- PrsA, Phosphoribosylpyrophosphate synthetase (COG0462; EC 2.7.6.1): DW349_RS10980 (WP_108125293.1, 309 aa)
- HisG, ATP phosphoribosyltransferase (COG0040; EC 2.4.2.17): DW349_RS05265 (WP_108125913.1, 219 aa)
- HisI2, Phosphoribosyl-ATP pyrophosphohydrolase (COG0140; EC 3.6.1.31): DW349_RS00455 (WP_108125720.1, 109 aa)
- HisI1, Phosphoribosyl-AMP cyclohydrolase (COG0139; EC 3.5.4.19): DW349_RS06830 (WP_108124680.1, 136 aa)
- HisA, Phosphoribosylformimino-5-aminoimidazole carboxamide ribonucleotide (ProFAR) isomerase (COG0106; EC 5.3.1.16): DW349_RS13070 (WP_108124895.1, 247 aa)
- HisF, Imidazole glycerol-phosphate, synthase subunit (COG0107; EC 4.3.2.10): DW349_RS13075 (WP_108124894.1, 252 aa)
- HisH, Imidazole glycerol-phosphate synthase, glutamine amidotransferase subunit (COG0118; EC 4.3.2.10): DW349_RS13065 (WP_269801833.1, 217 aa)
- HisB2, Imidazole glycerol-phosphate dehydratase (COG0131; EC 4.2.1.19): DW349_RS13060 (WP_108124896.1, 196 aa)
- HIS2, Histidinol phosphatase, PHP family (COG1387; EC 3.1.3.15): DW349_RS02055 (WP_108127599.1, 253 aa)
- HisD, Histidinol dehydrogenase (COG0141; EC 1.1.1.23): DW349_RS05270 (WP_108125912.1, 435 aa)
Not found in this genome: HisB1/GmhB (COG0241)
